Organism: Aminobacterium colombiense DSM 12261, genome GCF_000025885.1 (Synergistota); 15 of 20 orthologous groups of one pathway present.

- PurF, Glutamine phosphoribosylpyrophosphate amidotransferase (COG0034; EC 2.4.2.14): AMICO_RS05935 (WP_013048552.1, 457 aa)
  5-phospho-beta-D-ribosylamine + L-glutamate + diphosphate = 5-phospho-alpha-D-ribose 1-diphosphate + L-glutamine + H2O
- PurD, Phosphoribosylamine-glycine ligase (COG0151; EC 6.3.4.13): AMICO_RS05955 (WP_013048556.1, 423 aa)
  5-phospho-beta-D-ribosylamine + glycine + ATP = N(1)-(5-phospho-beta-D-ribosyl)glycinamide + ADP + phosphate + H(+)
- PurN, Folate-dependent phosphoribosylglycinamide formyltransferase (COG0299; EC 2.1.2.2): AMICO_RS05945 (WP_013048554.1, 201 aa)
  N(1)-(5-phospho-beta-D-ribosyl)glycinamide + (6R)-10-formyltetrahydrofolate = N(2)-formyl-N(1)-(5-phospho-beta-D-ribosyl)glycinamide + (6S)-5,6,7,8-tetrahydrofolate + H(+)
- PurL1, Phosphoribosylformylglycinamidine (FGAM) synthase, synthetase domain (COG0046; EC 6.3.5.3): AMICO_RS05930 (WP_013048551.1, 718 aa)
  N(2)-formyl-N(1)-(5-phospho-beta-D-ribosyl)glycinamide + L-glutamine + ATP + H2O = 2-formamido-N(1)-(5-O-phospho-beta-D-ribosyl)acetamidine + L-glutamate + ADP + phosphate + H(+)
- PurL2, Phosphoribosylformylglycinamidine (FGAM) synthase, glutamine amidotransferase domain (COG0047; EC 6.3.5.3): AMICO_RS05925 (WP_013048550.1, 235 aa)
  N(2)-formyl-N(1)-(5-phospho-beta-D-ribosyl)glycinamide + L-glutamine + ATP + H2O = 2-formamido-N(1)-(5-O-phospho-beta-D-ribosyl)acetamidine + L-glutamate + ADP + phosphate + H(+)
- PurS, Phosphoribosylformylglycinamidine (FGAM) synthase, PurS subunit (COG1828; EC 6.3.5.3): AMICO_RS05920 (WP_013048549.1, 83 aa)
  N(2)-formyl-N(1)-(5-phospho-beta-D-ribosyl)glycinamide + L-glutamine + ATP + H2O = 2-formamido-N(1)-(5-O-phospho-beta-D-ribosyl)acetamidine + L-glutamate + ADP + phosphate + H(+)
- PurM, Phosphoribosylaminoimidazole (AIR) synthetase (COG0150; EC 6.3.3.1): AMICO_RS05940 (WP_013048553.1, 330 aa)
  2-formamido-N(1)-(5-O-phospho-beta-D-ribosyl)acetamidine + ATP = 5-amino-1-(5-phospho-beta-D-ribosyl)imidazole + ADP + phosphate + H(+)
- PurE, Phosphoribosylcarboxyaminoimidazole (NCAIR) mutase (COG0041; EC 5.4.99.18): AMICO_RS05960 (WP_013048557.1, 181 aa)
  5-carboxyamino-1-(5-phospho-D-ribosyl)imidazole + H(+) = 5-amino-1-(5-phospho-D-ribosyl)imidazole-4-carboxylate
- PurC, Phosphoribosylaminoimidazole-succinocarboxamide (SAICAR) synthase (COG0152; EC 6.3.2.6): AMICO_RS05915 (WP_013048548.1, 239 aa)
  5-amino-1-(5-phospho-D-ribosyl)imidazole-4-carboxylate + L-aspartate + ATP = (2S)-2-[5-amino-1-(5-phospho-beta-D-ribosyl)imidazole-4-carboxamido]succinate + ADP + phosphate + 2 H(+)
- PurB, Adenylosuccinate lyase (COG0015; EC 4.3.2.2): AMICO_RS05360 (WP_013048435.1, 437 aa)
  (1) N(6)-(1,2-dicarboxyethyl)-AMP = fumarate + AMP. (2) (2S)-2-[5-amino-1-(5-phospho-beta-D-ribosyl)imidazole-4-carboxamido]succinate = 5-amino-1-(5-phospho-beta-D-ribosyl)imidazole-4-carboxamide + fumarate
- PurH, Phosphoribosylaminoimidazolecarboxamide formyltransferase (AICAR transformylase) (COG0138; EC 2.1.2.3): AMICO_RS05950 (WP_013048555.1, 509 aa)
  (6R)-10-formyltetrahydrofolate + 5-amino-1-(5-phospho-beta-D-ribosyl)imidazole-4-carboxamide = 5-formamido-1-(5-phospho-D-ribosyl)imidazole-4-carboxamide + (6S)-5,6,7,8-tetrahydrofolate
- PurA, Adenylosuccinate synthase (COG0104; EC 6.3.4.4): AMICO_RS07415 (WP_013048834.1, 428 aa)
  IMP + L-aspartate + GTP = N(6)-(1,2-dicarboxyethyl)-AMP + GDP + phosphate + 2 H(+)
- GuaB, IMP dehydrogenase/GMP reductase (COG0516; EC 1.1.1.205): AMICO_RS05005 (WP_013048365.1, 491 aa)
  IMP + NAD(+) + H2O = XMP + NADH + H(+)
- GuaA1, GMP synthase, glutamine amidotransferase domain (COG0518; EC 6.3.5.2): AMICO_RS02935 (WP_013047984.1, 510 aa)
  XMP + L-glutamine + ATP + H2O = GMP + L-glutamate + AMP + diphosphate + 2 H(+)
- GuaA2, GMP synthase, PP-ATPase domain/subunit (COG0519; EC 6.3.5.2): AMICO_RS02935 (WP_013047984.1, 510 aa)
  XMP + L-glutamine + ATP + H2O = GMP + L-glutamate + AMP + diphosphate + 2 H(+)
Not found in this genome: PurT (COG0027), PurU (COG0788), PurK (COG0026), PurP (COG1759), PurO (COG3363)

Pathway or system: Purine biosynthesis.
